UMP biosynthesis via salvage pathway in Aliivibrio wodanis

Class: Pyrimidine metabolism. Proteins placed by automatic annotation (unreviewed entries).

Sub-pathway: UMP from uridine
Step 1 of 1: uridine/cytidine kinase (EC 2.7.1.48). Genes: udk (AWOD_I_1876, A0A090IM54)
  cytidine + ATP = CMP + ADP + H(+) [RHEA:24674]
  uridine + ATP = UMP + ADP + H(+) [RHEA:16825]

Sub-pathway: uracil from uridine (phosphorylase route)
Step 1 of 1: uridine phosphorylase (EC 2.4.2.3); pyrimidine-nucleoside phosphorylase (EC 2.4.2.2). Genes: udp (AWOD_I_1612, A0A090KJG7)
  uridine + phosphate = alpha-D-ribose 1-phosphate + uracil [RHEA:24388]

Sub-pathway: UMP from uracil
Step 1 of 1: uracil phosphoribosyltransferase (EC 2.4.2.9). Genes: upp (AWOD_I_2046, A0A090IMJ4)
  UMP + diphosphate = 5-phospho-alpha-D-ribose 1-diphosphate + uracil [RHEA:13017]
